EMBL GEMs Tropicibacter litoreus R37 CECT 7639: Folate Metabolism
Organism: Tropicibacter litoreus R37 CECT 7639
12 reactions and 12 genes.
The model file names no subsystems; reactions are grouped by the subsystem or pathway that their identifiers have in BiGG, VMH, KEGG or MetaCyc, so a group may be only a fragment of its pathway.

1. Formate-tetrahydrofolate ligase, EC 6.3.4.3
   ATP + Formate + 5,6,7,8-Tetrahydrofolate -> 10-Formyltetrahydrofolate + ADP + Phosphate  (cytosol)
   Genes: WP_085796537.1

2. Methenyltetrahydrofolate cyclohydrolase, EC 3.5.4.9
   H2O + 5,10-Methenyltetrahydrofolate <-> 10-Formyltetrahydrofolate + H+  (cytosol)
   Genes: WP_085796537.1 or WP_085796539.1

3. Glycolaldehyde dehydrogenase, EC 1.2.1.21
   Glycolaldehyde + H2O + NAD+ -> Glycolate + 2 H+ + NADH  (cytosol)
   Genes: WP_085795267.1 or WP_085797921.1

4. 2-amino-4-hydroxy-6-hydroxymethyldihydropteridine diphosphokinase
   ATP + 2 Amino 4 hydroxy 6 hydroxymethyl 7 8 dihydropteridine -> AMP + H+ + 2 Amino 4 hydroxy 6 hydroxymethyl 7 8 dihydropteridine diphosphate  (cytosol)
   Genes: WP_085796233.1

5. Dihydropteroate synthase, EC 2.5.1.15
   4-Aminobenzoate + 2 Amino 4 hydroxy 6 hydroxymethyl 7 8 dihydropteridine diphosphate -> Dihydropteroate + Diphosphate  (cytosol)
   Genes: WP_085796233.1 or WP_085796847.1

6. Methylenetetrahydrofolate dehydrogenase (NADP), EC 1.5.1.5
   5,10-Methylenetetrahydrofolate + NADP+ <-> 5,10-Methenyltetrahydrofolate + NADPH  (cytosol)
   Genes: WP_085796539.1

7. Tetrahydrofolate aminomethyltransferase, EC 2.1.2.10
   H2O + 5,10-Methenyltetrahydrofolate -> 5-Formyltetrahydrofolate + H+  (cytosol)
   Genes: WP_085796628.1

8. Aminomethyltransferase, EC 2.1.2.10
   5-Formyltetrahydrofolate + H+ -> H2O + 5,10-Methenyltetrahydrofolate  (cytosol)
   Genes: WP_085794134.1 or WP_085794959.1 or WP_085797023.1

9. 5 formethyltetrahydrofolate cyclo ligase, EC 6.3.3.2
   5-Formyltetrahydrofolate + ATP -> ADP + 5,10-Methenyltetrahydrofolate + Phosphate  (cytosol)
   Genes: WP_085794959.1

10. Methylenetetrahydrofolate dehydrogenase  NAD, EC 1.5.1.15
   5,10-Methylenetetrahydrofolate + NAD+ -> 5,10-Methenyltetrahydrofolate + NADH  (cytosol)
   Genes: WP_085797377.1

11. 5,10-methylenetetrahydrofolate reductase (NADH), EC 1.5.1.20
   2 H+ + 5,10-Methylenetetrahydrofolate + NADH -> 5-Methyltetrahydrofolate + NAD+  (cytosol)
   Genes: WP_085796616.1

12. 5,10-methylenetetrahydrofolate reductase (NADH), EC 1.5.1.20
   H+ + 5,10-Methylenetetrahydrofolate + NADH -> 5-Methyltetrahydrofolate + NAD+  (cytosol)
   Genes: WP_085796616.1